Organism: Opisthocomus hoazin. Proteins placed by automatic annotation (unreviewed entries).

Member: non-specific serine/threonine protein kinase (EC 2.7.11.1). Genes: N306_03439 (A0A091WGG3)
  L-seryl-[protein] + ATP = O-phospho-L-seryl-[protein] + ADP + H(+) [RHEA:17989]
  L-threonyl-[protein] + ATP = O-phospho-L-threonyl-[protein] + ADP + H(+) [RHEA:46608]
Member: small monomeric GTPase (EC 3.6.5.2). Genes: N306_03812 (A0A091WIQ3), N306_08309 (A0A091XU71)
  GTP + H2O = GDP + phosphate + H(+) [RHEA:19669]
Other members. Genes: N306_00958 (A0A091V5C0), N306_07975 (A0A091V6B0), N306_06410 (A0A091V6S8), N306_01949 (A0A091V6U2), N306_02898 (A0A091VD65), N306_01162 (A0A091VDX2), N306_14090 (A0A091VDZ6), N306_00323 (A0A091VE91), N306_10437 (A0A091VEM4), N306_09318 (A0A091VFW8), N306_06924 (A0A091VIZ7), N306_11419 (A0A091VJ21), N306_02045 (A0A091VNS1), N306_07996 (A0A091VNX4), N306_03906 (A0A091VPS7), N306_05120 (A0A091VQ79), N306_14419 (A0A091VQI5), N306_09995 (A0A091VR53), N306_14217 (A0A091VRX9), N306_01131 (A0A091VSW9), N306_04826 (A0A091VUI2), N306_11927 (A0A091VVN0), N306_08107 (A0A091W2B0), N306_15011 (A0A091W2K5), N306_11639 (A0A091W2U9), N306_03686 (A0A091W2Z7), N306_13490 (A0A091W3M4), N306_00858 (A0A091W4B1), N306_14847 (A0A091W4L5), N306_07772 (A0A091W4U4), N306_11459 (A0A091W4X5), N306_06978 (A0A091W6C5), N306_09387 (A0A091W7B8), N306_09604 (A0A091W8N6), N306_13807 (A0A091W936), N306_03223 (A0A091W954), N306_05520 (A0A091WAF0), N306_05279 (A0A091WAN8), N306_12152 (A0A091WAT0), N306_06574 (A0A091WAZ8), N306_12509 (A0A091WBI9), N306_04143 (A0A091WBS5), N306_01955 (A0A091WBS7), N306_05638 (A0A091WC04), N306_11141 (A0A091WD51), N306_09452 (A0A091WD52), N306_08619 (A0A091WDL5), N306_12679 (A0A091WFR8), N306_01376 (A0A091WFX7), N306_12837 (A0A091WG56), N306_03434 (A0A091WGF9), N306_14367 (A0A091WGN4), N306_15273 (A0A091WHJ7), N306_07014 (A0A091WHN6), N306_12762 (A0A091WHV1), N306_08316 (A0A091WI66), N306_05166 (A0A091WID9), N306_01068 (A0A091WIN8), N306_07725 (A0A091WJA8), N306_05054 (A0A091WJJ0), N306_06026 (A0A091WK50), N306_01105 (A0A091WKD5), N306_04701 (A0A091WKJ7), N306_01074 (A0A091WM20), N306_10251 (A0A091WMN7), N306_08293 (A0A091WMV6), N306_10359 (A0A091WP85), N306_00699 (A0A091WRJ9), N306_07067 (A0A091WRT1), N306_15592 (A0A091WXM5), N306_14886 (A0A091X171), N306_09240 (A0A091X4U9), N306_01668 (A0A091X9P0), N306_12830 (A0A091XGD6), N306_12738 (A0A091XIM6), N306_05663 (A0A091XIS8), N306_09941 (A0A091XMA8), N306_12676 (A0A091XNE3), N306_04220 (A0A091XQ08), N306_06027 (A0A091XRC1), N306_07278 (A0A091XS69), N306_02709 (A0A091XSD1)

Pathway: protein ubiquitination (protein modification) in Opisthocomus hoazin.
